A KEGG organism pathway
Organism: Anopheles albimanus (Eukaryotes > Animals > Insects > Diptera)
Genes are placed on KEGG's reference pathway by orthology. The organism may not use every step.

## Reaction sequence 1
Step 1: Pyruvate + Thiamin diphosphate => 2-(alpha-Hydroxyethyl)thiamine diphosphate. Pyruvate + Thiamin diphosphate <=> 2-(alpha-Hydroxyethyl)thiamine diphosphate + CO2 (R00014, EC 1.2.4.1). Catalysed by pyruvate dehydrogenase E1 component subunit alpha: 118458201, 118467404; pyruvate dehydrogenase E1 component subunit beta: Pdhb (118467933).
Step 2: 2-(alpha-Hydroxyethyl)thiamine diphosphate + Enzyme N6-(lipoyl)lysine <=> [Dihydrolipoyllysine-residue acetyltransferase] S-acetyldihydrolipoyllysine + Thiamin diphosphate (R03270, EC 1.2.4.1). Catalysed by pyruvate dehydrogenase E1 component subunit alpha: 118458201, 118467404; pyruvate dehydrogenase E1 component subunit beta: Pdhb.
Step 3: [Dihydrolipoyllysine-residue acetyltransferase] S-acetyldihydrolipoyllysine => Acetyl-CoA + Enzyme N6-(dihydrolipoyl)lysine. Acetyl-CoA + Enzyme N6-(dihydrolipoyl)lysine <=> CoA + [Dihydrolipoyllysine-residue acetyltransferase] S-acetyldihydrolipoyllysine (R02569, EC 2.3.1.12). Catalysed by pyruvate dehydrogenase E2 component (dihydrolipoyllysine-residue acetyltransferase): muc (118467746).
* Alternative to steps 1-3: Pyruvate => Acetyl-CoA. Pyruvate + CoA + NAD+ <=> Acetyl-CoA + CO2 + NADH + H+ (R00209, EC 1.2.1.104). Catalysed by pyruvate dehydrogenase E1 component subunit alpha: 118458201, 118467404; pyruvate dehydrogenase E1 component subunit beta: Pdhb; dihydrolipoyl dehydrogenase: 118467027; pyruvate dehydrogenase E2 component (dihydrolipoyllysine-residue acetyltransferase): muc.
Step 4: Enzyme N6-(dihydrolipoyl)lysine <=> Enzyme N6-(lipoyl)lysine. Enzyme N6-(dihydrolipoyl)lysine + NAD+ <=> Enzyme N6-(lipoyl)lysine + NADH + H+ (R07618, EC 1.8.1.4). Catalysed by dihydrolipoyl dehydrogenase: 118467027.

## Reaction sequence 2
Step 1: Glycine + Lipoylprotein <=> [Protein]-S8-aminomethyldihydrolipoyllysine + CO2 (R03425, EC 1.4.4.2). Catalysed by glycine cleavage system P protein (glycine dehydrogenase): 118459581.
Step 2: [Protein]-S8-aminomethyldihydrolipoyllysine + Tetrahydrofolate <=> Dihydrolipoylprotein + 5,10-Methylenetetrahydrofolate + Ammonia (R04125, EC 2.1.2.10). Catalysed by glycine cleavage system T protein (aminomethyltransferase): 118456611.
Step 3: Dihydrolipoylprotein <=> Lipoylprotein. Dihydrolipoylprotein + NAD+ <=> Lipoylprotein + NADH + H+ (R03815, EC 1.8.1.4). Catalysed by dihydrolipoyl dehydrogenase: 118467027.
Step 4: From the substrate of step 2: Glycine + Tetrahydrofolate => Ammonia + 5,10-Methylenetetrahydrofolate. Glycine + Tetrahydrofolate + NAD+ <=> 5,10-Methylenetetrahydrofolate + Ammonia + CO2 + NADH + H+ (R01221, EC 1.4.1.27). Catalysed by glycine cleavage system P protein (glycine dehydrogenase): 118459581; dihydrolipoyl dehydrogenase: 118467027; glycine cleavage system T protein (aminomethyltransferase): 118456611; glycine cleavage system H protein: ppl (118464773).

## Reaction sequence 3
Step 1: Octanoyl-[acp] => [Glycine cleavage system H]-N6-octanoyl-L-lysine. Octanoyl-[acp] + Glycine cleavage system H <=> [Glycine cleavage system H]-N6-octanoyl-L-lysine + Acyl-carrier protein (R12428, EC 2.3.1.181). Catalysed by lipoyl(octanoyl) transferase 2: Lipt2 (118468716).
Step 2: [Glycine cleavage system H]-N6-octanoyl-L-lysine => Dihydrolipoylprotein. [Glycine cleavage system H]-N6-octanoyl-L-lysine + [Fe-S] cluster scaffold protein carrying a [4Fe-4S]2+ cluster + 2 S-Adenosyl-L-methionine + 2 Reduced [2Fe-2S] ferredoxin + 8 H+ <=> Dihydrolipoylprotein + [Fe-S] cluster scaffold protein + 2 Hydrogen sulfide + 4 Fe2+ + 2 L-Methionine + 2 5'-Deoxyadenosine + 2 Oxidized [2Fe-2S] ferredoxin (R12424, EC 2.8.1.8). Catalysed by lipoyl synthase: Las (118467421).
Step 3: Dihydrolipoylprotein => Enzyme N6-(dihydrolipoyl)lysine. Dihydrolipoylprotein + Lipoyl-carrier protein E2 <=> Glycine cleavage system H + Enzyme N6-(dihydrolipoyl)lysine (R12432, EC 2.3.1.204). Catalysed by lipoyltransferase 1: Lipt1 (118465024).

## Reaction sequence 4
Step 1: Octanoyl-[acp] => [Lipoyl-carrier protein E2]-N6-octanoyl-L-lysine. Octanoyl-[acp] + Lipoyl-carrier protein E2 <=> [Lipoyl-carrier protein E2]-N6-octanoyl-L-lysine + Acyl-carrier protein (R12427, EC 2.3.1.181). Catalysed by lipoyltransferase 1: Lipt1.
Step 2: [Lipoyl-carrier protein E2]-N6-octanoyl-L-lysine => Enzyme N6-(dihydrolipoyl)lysine. [Lipoyl-carrier protein E2]-N6-octanoyl-L-lysine + [Fe-S] cluster scaffold protein carrying a [4Fe-4S]2+ cluster + 2 S-Adenosyl-L-methionine + 2 Reduced [2Fe-2S] ferredoxin + 8 H+ <=> Enzyme N6-(dihydrolipoyl)lysine + [Fe-S] cluster scaffold protein + 2 Hydrogen sulfide + 4 Fe2+ + 2 L-Methionine + 2 5'-Deoxyadenosine + 2 Oxidized [2Fe-2S] ferredoxin (R12423, EC 2.8.1.8). Catalysed by lipoyl synthase: Las.
Step 3: From the substrate of step 1: Octanoyl-[acp] => [Glycine cleavage system H]-N6-octanoyl-L-lysine. Reaction R12428 (Lipt2), as in step 1 of reaction sequence 3.
Step 4: [Glycine cleavage system H]-N6-octanoyl-L-lysine => Dihydrolipoylprotein. Reaction R12424 (Las), as in step 2 of reaction sequence 3.

## Further reactions
* Links Enzyme N6-(dihydrolipoyl)lysine + 2-Methylpropanoyl-CoA and [Dihydrolipoyllysine-residue (2-methylpropanoyl)transferase] S-(2-methylpropanoyl)dihydrolipoyllysine. 2-Methylpropanoyl-CoA + Enzyme N6-(dihydrolipoyl)lysine <=> CoA + [Dihydrolipoyllysine-residue (2-methylpropanoyl)transferase] S-(2-methylpropanoyl)dihydrolipoyllysine (R02662, EC 2.3.1.168). Catalysed by 2-oxoisovalerate dehydrogenase E2 component (dihydrolipoyl transacylase): Dbct (118465364).
* Links Enzyme N6-(dihydrolipoyl)lysine + (S)-2-Methylbutanoyl-CoA and [Dihydrolipoyllysine-residue (2-methylpropanoyl)transferase] S-(2-methylbutanoyl)dihydrolipoyllysine. (S)-2-Methylbutanoyl-CoA + Enzyme N6-(dihydrolipoyl)lysine <=> CoA + [Dihydrolipoyllysine-residue (2-methylpropanoyl)transferase] S-(2-methylbutanoyl)dihydrolipoyllysine (R03174, EC 2.3.1.168). Catalysed by 2-oxoisovalerate dehydrogenase E2 component (dihydrolipoyl transacylase): Dbct.
* Links Enzyme N6-(dihydrolipoyl)lysine + 3-Methylbutanoyl-CoA and [Dihydrolipoyllysine-residue (2-methylpropanoyl)transferase] S-(3-methylbutanoyl)dihydrolipoyllysine. 3-Methylbutanoyl-CoA + Enzyme N6-(dihydrolipoyl)lysine <=> CoA + [Dihydrolipoyllysine-residue (2-methylpropanoyl)transferase] S-(3-methylbutanoyl)dihydrolipoyllysine (R04097, EC 2.3.1.168). Catalysed by 2-oxoisovalerate dehydrogenase E2 component (dihydrolipoyl transacylase): Dbct.
* 2-Oxoglutarate + Thiamin diphosphate => 3-Carboxy-1-hydroxypropyl-ThPP. 2-Oxoglutarate + Thiamin diphosphate <=> 3-Carboxy-1-hydroxypropyl-ThPP + CO2 (R00621, EC 1.2.4.2). Catalysed by 2-oxoglutarate dehydrogenase E1 component: 118467469.
* 3-Carboxy-1-hydroxypropyl-ThPP + Enzyme N6-(lipoyl)lysine <=> [Dihydrolipoyllysine-residue succinyltransferase] S-succinyldihydrolipoyllysine + Thiamin diphosphate (R03316, EC 1.2.4.2). Catalysed by 2-oxoglutarate dehydrogenase E1 component: 118467469.
* Links Thiamin diphosphate + 3-Methyl-2-oxobutanoic acid and 2-Methyl-1-hydroxypropyl-ThPP. 3-Methyl-2-oxobutanoic acid + Thiamin diphosphate <=> 2-Methyl-1-hydroxypropyl-ThPP + CO2 (R07599, EC 1.2.4.4). Catalysed by 2-oxoisovalerate dehydrogenase E1 component subunit alpha: BckdhA (118459180); 2-oxoisovalerate dehydrogenase E1 component subunit beta: BckdhB (118463191).
* Links 2-Methyl-1-hydroxypropyl-ThPP + Enzyme N6-(lipoyl)lysine and Thiamin diphosphate + [Dihydrolipoyllysine-residue (2-methylpropanoyl)transferase] S-(2-methylpropanoyl)dihydrolipoyllysine. 2-Methyl-1-hydroxypropyl-ThPP + Enzyme N6-(lipoyl)lysine <=> [Dihydrolipoyllysine-residue (2-methylpropanoyl)transferase] S-(2-methylpropanoyl)dihydrolipoyllysine + Thiamin diphosphate (R07600, EC 1.2.4.4). Catalysed by 2-oxoisovalerate dehydrogenase E1 component subunit alpha: BckdhA; 2-oxoisovalerate dehydrogenase E1 component subunit beta: BckdhB.
* Links Thiamin diphosphate + 4-Methyl-2-oxopentanoate and 3-Methyl-1-hydroxybutyl-ThPP. 4-Methyl-2-oxopentanoate + Thiamin diphosphate <=> 3-Methyl-1-hydroxybutyl-ThPP + CO2 (R07601, EC 1.2.4.4). Catalysed by 2-oxoisovalerate dehydrogenase E1 component subunit alpha: BckdhA; 2-oxoisovalerate dehydrogenase E1 component subunit beta: BckdhB.
* Links 3-Methyl-1-hydroxybutyl-ThPP + Enzyme N6-(lipoyl)lysine and Thiamin diphosphate + [Dihydrolipoyllysine-residue (2-methylpropanoyl)transferase] S-(3-methylbutanoyl)dihydrolipoyllysine. 3-Methyl-1-hydroxybutyl-ThPP + Enzyme N6-(lipoyl)lysine <=> [Dihydrolipoyllysine-residue (2-methylpropanoyl)transferase] S-(3-methylbutanoyl)dihydrolipoyllysine + Thiamin diphosphate (R07602, EC 1.2.4.4). Catalysed by 2-oxoisovalerate dehydrogenase E1 component subunit alpha: BckdhA; 2-oxoisovalerate dehydrogenase E1 component subunit beta: BckdhB.
* Links Thiamin diphosphate + (S)-3-Methyl-2-oxopentanoic acid and 2-Methyl-1-hydroxybutyl-ThPP. (S)-3-Methyl-2-oxopentanoic acid + Thiamin diphosphate <=> 2-Methyl-1-hydroxybutyl-ThPP + CO2 (R07603, EC 1.2.4.4). Catalysed by 2-oxoisovalerate dehydrogenase E1 component subunit alpha: BckdhA; 2-oxoisovalerate dehydrogenase E1 component subunit beta: BckdhB.
* Links 2-Methyl-1-hydroxybutyl-ThPP + Enzyme N6-(lipoyl)lysine and Thiamin diphosphate + [Dihydrolipoyllysine-residue (2-methylpropanoyl)transferase] S-(2-methylbutanoyl)dihydrolipoyllysine. 2-Methyl-1-hydroxybutyl-ThPP + Enzyme N6-(lipoyl)lysine <=> [Dihydrolipoyllysine-residue (2-methylpropanoyl)transferase] S-(2-methylbutanoyl)dihydrolipoyllysine + Thiamin diphosphate (R07604, EC 1.2.4.4). Catalysed by 2-oxoisovalerate dehydrogenase E1 component subunit alpha: BckdhA; 2-oxoisovalerate dehydrogenase E1 component subunit beta: BckdhB.
* Thiamin diphosphate + 2-Oxoadipate => 4-Carboxy-1-hydroxybutyryl-ThPP. 2-Oxoadipate + Thiamin diphosphate <=> 4-Carboxy-1-hydroxybutyryl-ThPP + CO2 (R13166, EC 1.2.4.-). Catalysed by 2-oxoadipate dehydrogenase E1 component: 118463029.
* 4-Carboxy-1-hydroxybutyryl-ThPP + Enzyme N6-(lipoyl)lysine <=> [Dihydrolipoyllysine-residue succinyltransferase] S-glutaryldihydrolipoyllysine + Thiamin diphosphate (R13167, EC 1.2.4.-). Catalysed by 2-oxoadipate dehydrogenase E1 component: 118463029.
* [Dihydrolipoyllysine-residue succinyltransferase] S-glutaryldihydrolipoyllysine => Enzyme N6-(dihydrolipoyl)lysine + Glutaryl-CoA. Glutaryl-CoA + Enzyme N6-(dihydrolipoyl)lysine <=> CoA + [Dihydrolipoyllysine-residue succinyltransferase] S-glutaryldihydrolipoyllysine (R02571, EC 2.3.1.61). Catalysed by 2-oxoglutarate dehydrogenase E2 component (dihydrolipoamide succinyltransferase): 118467444.
* [Dihydrolipoyllysine-residue succinyltransferase] S-succinyldihydrolipoyllysine => Succinyl-CoA + Enzyme N6-(dihydrolipoyl)lysine. Succinyl-CoA + Enzyme N6-(dihydrolipoyl)lysine <=> CoA + [Dihydrolipoyllysine-residue succinyltransferase] S-succinyldihydrolipoyllysine (R02570, EC 2.3.1.61). Catalysed by 2-oxoglutarate dehydrogenase E2 component (dihydrolipoamide succinyltransferase): 118467444.
* Lipoyl-AMP => Enzyme N6-(lipoyl)lysine. Lipoyl-AMP + Lipoyl-carrier protein E2 <=> Enzyme N6-(lipoyl)lysine + AMP (R12450). Catalysed by lipoyltransferase 1: Lipt1.

Name of this pathway: Lipoic acid metabolism - Anopheles albimanus
KEGG pathway aali00785
Class: Metabolism > Metabolism of cofactors and vitamins

## Modules complete in this genome
* Glycine cleavage system (M00621)
* Pyruvate oxidation, pyruvate => acetyl-CoA (M00307)
* Lipoic acid biosynthesis, eukaryotes, octanoyl-ACP => dihydrolipoyl-H (M00882)
* Lipoic acid biosynthesis, animals and bacteria, octanoyl-ACP => dihydrolipoyl-H => dihydrolipoyl-E2 (M00883)
